Novobiocin biosynthesis - Brevundimonas staleyi
KEGG pathway bsta00401
Organism: Brevundimonas staleyi (Prokaryotes > Bacteria > Alphaproteobacteria > Brevundimonas)
Derived from the reference map by orthology, which does not show that the pathway is active here.
Class: Metabolism > Biosynthesis of other secondary metabolites

Reactions
L-Tyrosine <=> 3-(4-Hydroxyphenyl)pyruvate. L-Tyrosine + 2-Oxoglutarate <=> 3-(4-Hydroxyphenyl)pyruvate + L-Glutamate (R00734, EC 2.6.1.1, 2.6.1.9). Catalysed by aspartate aminotransferase: ACETK8_07420; histidinol-phosphate aminotransferase: hisC (ACETK8_19510).
